One subsystem of Hypericibacter-adhaerens (paromita98/RECONSTRUCTION-OF-GENOME-SCALE-METABOLIC-MODEL), a genome-scale metabolic model of Hypericibacter adhaerens: 7 reactions and 4 genes.

1. Acetate:CoA ligase (AMP-forming), EC 6.2.1.1
   ATP + CoA + Acetate -> PPi + H+ + AMP + Acetyl-CoA  (cytosol)
   Genes: NZ_CP042582_1_4419776_4417920 or NZ_CP042582_1_5473348_5471387 or NZ_CP042582_1_5735151_5733220

2. ATP:acetate adenylyltransferase, EC 6.2.1.1
   ATP + Acetate -> PPi + Acetyl adenylate  (cytosol)
   Genes: NZ_CP042582_1_4419776_4417920 or NZ_CP042582_1_5473348_5471387 or NZ_CP042582_1_5735151_5733220

3. acetyl adenylate:CoA acetyltransferase, EC 6.2.1.1
   CoA + Acetyl adenylate -> H+ + AMP + Acetyl-CoA  (cytosol)
   Genes: NZ_CP042582_1_4419776_4417920 or NZ_CP042582_1_5473348_5471387 or NZ_CP042582_1_5735151_5733220

4. L-Leucine:2-oxoglutarate aminotransferase, EC 2.6.1.42
   2-Oxoglutarate + L-Leucine <-> L-Glutamate + 4MOP  (cytosol)
   Genes: NZ_CP042582_1_1066852_1067685

5. L-Valine:2-oxoglutarate aminotransferase, EC 2.6.1.42
   2-Oxoglutarate + L-Valine <-> L-Glutamate + 3-Methyl-2-oxobutanoate  (cytosol)
   Genes: NZ_CP042582_1_1066852_1067685

6. L-Isoleucine:2-oxoglutarate aminotransferase, EC 2.6.1.42
   2-Oxoglutarate + L-Isoleucine <-> L-Glutamate + 3MOP  (cytosol)
   Genes: NZ_CP042582_1_1066852_1067685

7. 2-oxobutanoate:ferredoxin 2-oxidoreductase (CoA-propionylating), EC 1.2.7.1, 1.2.7.2
   CoA + 2-Oxobutyrate + 2 Oxidizedferredoxin -> H+ + CO2 + Propionyl-CoA + 2 Reducedferredoxin  (cytosol)

Genes: NZ_CP042582_1_4419776_4417920, NZ_CP042582_1_5473348_5471387, NZ_CP042582_1_5735151_5733220, NZ_CP042582_1_1066852_1067685

Subsystem: L-isoleucine biosynthesis V